Organism: Zea mays
Source: MapMan bin assignment (PLAZA 5.0)

Genes assigned to this bin (3):
- LOC100280510 (lysyl-tRNA synthetase)
- LOC100273907 (Lysine--tRNA ligase cytoplasmic)
- LOC103645723 (lysine--tRNA ligase, chloroplastic/mitochondrial)

MapMan bin: Protein biosynthesis > aminoacyl-tRNA synthetase activities > lysine-tRNA ligase
Identifier: 17.2.13
Parent bin: Protein biosynthesis > aminoacyl-tRNA synthetase activities
